Oxidoreductases: acting on a sulfur group of donors (EC 1.8) in the metabolic network rhea_XANOR of Xanthomonas oryzae pv. oryzae (strain KACC10331 / KXO85)

- assimilatory sulfite reductase (NADPH): hydrogen sulfide + 3 NADP(+) + 3 H2O <=> 3 NADPH + 4 H(+) + sulfite [generic compartment 1]. Genes: XOO3400. EC 1.8.1.2
